Protein sumoylation in Lupinus angustifolius

Class: Protein modification. Proteins placed by automatic annotation (unreviewed entries).

Other members. Genes: TanjilG_29369 (A0A1J7GEV9), TanjilG_15064 (A0A1J7H0R3), TanjilG_11290 (A0A1J7H8I5), TanjilG_23580 (A0A4P1RAK5), TanjilG_19956 (A0A4P1RC80), TanjilG_03257 (A0A4P1RDM7), TanjilG_26920 (A0A4P1RIR3), TanjilG_04301 (A0A4P1RPQ6)
